Cholesterol metabolism in Pedionomus torquatus

Class: Steroid metabolism. Proteins placed by automatic annotation (unreviewed entries).

Member: adrenodoxin-NADP(+) reductase (EC 1.18.1.6). Genes: Fdxr (PEDTOR_R11529, A0A7K6NR85)
  2 reduced [adrenodoxin] + NADP(+) + H(+) = 2 oxidized [adrenodoxin] + NADPH [RHEA:42312]
Member: galactosylceramidase (EC 3.2.1.46); glucosylceramidase (EC 3.2.1.45). Genes: Gba_1 (PEDTOR_R00511, A0A7K6NFN8)
  1-(beta-D-galactosyl)-N-dodecanoylsphing-4-enine + cholesterol = cholesteryl 3-beta-D-galactoside + N-dodecanoylsphing-4-enine [RHEA:70255]
  cholesteryl 3-beta-D-glucoside + H2O = cholesterol + D-glucose [RHEA:11956]
  a beta-D-galactosyl-(1<->1')-N-acylsphing-4-enine + H2O = D-galactose + an N-acylsphing-4-enine [RHEA:14297]
  a beta-D-glucosyl-(1<->1')-N-acylsphing-4-enine + H2O = an N-acylsphing-4-enine + D-glucose [RHEA:13269]
  a beta-D-glucosyl-(1<->1')-N-acylsphing-4-enine + cholesterol = cholesteryl 3-beta-D-glucoside + an N-acylsphing-4-enine [RHEA:58264]
  beta-D-glucosyl-N-(9Z-octadecenoyl)-sphing-4E-enine + cholesterol = N-(9Z-octadecenoyl)-sphing-4-enine + cholesteryl 3-beta-D-glucoside [RHEA:58324]
  a beta-D-galactosyl-(1<->1')-N-acylsphing-4-enine + cholesterol = cholesteryl 3-beta-D-galactoside + an N-acylsphing-4-enine [RHEA:70235]
  beta-D-xylosyl-(1<->1')-N-(9Z-octadecenoyl)-sphing-4-enine + cholesterol = cholesteryl 3-beta-D-xyloside + N-(9Z-octadecenoyl)-sphing-4-enine [RHEA:70251]
  beta-D-glucosyl-N-dodecanoylsphing-4-enine + cholesterol = N-dodecanoylsphing-4-enine + cholesteryl 3-beta-D-glucoside [RHEA:70307]
  a beta-D-xylosyl-(1<->1')-N-acylsphing-4-enine + cholesterol = cholesteryl 3-beta-D-xyloside + an N-acylsphing-4-enine [RHEA:70239]
  beta-D-glucosyl-(1<->1)-N-octadecanoylsphing-4-enine + cholesterol = cholesteryl 3-beta-D-glucoside + N-octadecanoylsphing-4-enine [RHEA:70311]
  beta-D-glucosyl-N-octanoylsphing-4E-enine + cholesterol = N-octanoylsphing-4-enine + cholesteryl 3-beta-D-glucoside [RHEA:70303]
  beta-D-glucosyl-(1<->1')-N-(15Z-tetracosenoyl)-sphing-4-enine + cholesterol = N-(15Z-tetracosenoyl)-sphing-4-enine + cholesteryl 3-beta-D-glucoside [RHEA:70315]
Member: galactosylceramidase (EC 3.2.1.46); glucosylceramidase (EC 3.2.1.45). Genes: Gba_0 (PEDTOR_R09126, A0A7K6NC14)
  1-(beta-D-galactosyl)-N-dodecanoylsphing-4-enine + cholesterol = cholesteryl 3-beta-D-galactoside + N-dodecanoylsphing-4-enine [RHEA:70255]
  a beta-D-galactosyl-(1<->1')-N-acylsphing-4-enine + H2O = D-galactose + an N-acylsphing-4-enine [RHEA:14297]
  a beta-D-glucosyl-(1<->1')-N-acylsphing-4-enine + H2O = an N-acylsphing-4-enine + D-glucose [RHEA:13269]
  cholesteryl 3-beta-D-glucoside + H2O = cholesterol + D-glucose [RHEA:11956]
  a beta-D-galactosyl-(1<->1')-N-acylsphing-4-enine + cholesterol = cholesteryl 3-beta-D-galactoside + an N-acylsphing-4-enine [RHEA:70235]
  beta-D-glucosyl-N-(9Z-octadecenoyl)-sphing-4E-enine + cholesterol = N-(9Z-octadecenoyl)-sphing-4-enine + cholesteryl 3-beta-D-glucoside [RHEA:58324]
  a beta-D-glucosyl-(1<->1')-N-acylsphing-4-enine + cholesterol = cholesteryl 3-beta-D-glucoside + an N-acylsphing-4-enine [RHEA:58264]
  a beta-D-xylosyl-(1<->1')-N-acylsphing-4-enine + cholesterol = cholesteryl 3-beta-D-xyloside + an N-acylsphing-4-enine [RHEA:70239]
  beta-D-glucosyl-N-octanoylsphing-4E-enine + cholesterol = N-octanoylsphing-4-enine + cholesteryl 3-beta-D-glucoside [RHEA:70303]
  beta-D-glucosyl-(1<->1')-N-(15Z-tetracosenoyl)-sphing-4-enine + cholesterol = N-(15Z-tetracosenoyl)-sphing-4-enine + cholesteryl 3-beta-D-glucoside [RHEA:70315]
  beta-D-xylosyl-(1<->1')-N-(9Z-octadecenoyl)-sphing-4-enine + cholesterol = cholesteryl 3-beta-D-xyloside + N-(9Z-octadecenoyl)-sphing-4-enine [RHEA:70251]
  beta-D-glucosyl-N-dodecanoylsphing-4-enine + cholesterol = N-dodecanoylsphing-4-enine + cholesteryl 3-beta-D-glucoside [RHEA:70307]
  beta-D-glucosyl-(1<->1)-N-octadecanoylsphing-4-enine + cholesterol = cholesteryl 3-beta-D-glucoside + N-octadecanoylsphing-4-enine [RHEA:70311]
Member: glucosylceramidase (EC 3.2.1.45); galactosylceramidase (EC 3.2.1.46). Genes: Gba_2 (PEDTOR_R08062, A0A7K6P2C0)
  1-(beta-D-galactosyl)-N-dodecanoylsphing-4-enine + cholesterol = cholesteryl 3-beta-D-galactoside + N-dodecanoylsphing-4-enine [RHEA:70255]
  a beta-D-galactosyl-(1<->1')-N-acylsphing-4-enine + cholesterol = cholesteryl 3-beta-D-galactoside + an N-acylsphing-4-enine [RHEA:70235]
  a beta-D-glucosyl-(1<->1')-N-acylsphing-4-enine + H2O = an N-acylsphing-4-enine + D-glucose [RHEA:13269]
  beta-D-glucosyl-N-(9Z-octadecenoyl)-sphing-4E-enine + cholesterol = N-(9Z-octadecenoyl)-sphing-4-enine + cholesteryl 3-beta-D-glucoside [RHEA:58324]
  a beta-D-glucosyl-(1<->1')-N-acylsphing-4-enine + cholesterol = cholesteryl 3-beta-D-glucoside + an N-acylsphing-4-enine [RHEA:58264]
  a beta-D-galactosyl-(1<->1')-N-acylsphing-4-enine + H2O = D-galactose + an N-acylsphing-4-enine [RHEA:14297]
  cholesteryl 3-beta-D-glucoside + H2O = cholesterol + D-glucose [RHEA:11956]
  beta-D-xylosyl-(1<->1')-N-(9Z-octadecenoyl)-sphing-4-enine + cholesterol = cholesteryl 3-beta-D-xyloside + N-(9Z-octadecenoyl)-sphing-4-enine [RHEA:70251]
  beta-D-glucosyl-(1<->1)-N-octadecanoylsphing-4-enine + cholesterol = cholesteryl 3-beta-D-glucoside + N-octadecanoylsphing-4-enine [RHEA:70311]
  a beta-D-xylosyl-(1<->1')-N-acylsphing-4-enine + cholesterol = cholesteryl 3-beta-D-xyloside + an N-acylsphing-4-enine [RHEA:70239]
  beta-D-glucosyl-N-octanoylsphing-4E-enine + cholesterol = N-octanoylsphing-4-enine + cholesteryl 3-beta-D-glucoside [RHEA:70303]
  beta-D-glucosyl-(1<->1')-N-(15Z-tetracosenoyl)-sphing-4-enine + cholesterol = N-(15Z-tetracosenoyl)-sphing-4-enine + cholesteryl 3-beta-D-glucoside [RHEA:70315]
  beta-D-glucosyl-N-dodecanoylsphing-4-enine + cholesterol = N-dodecanoylsphing-4-enine + cholesteryl 3-beta-D-glucoside [RHEA:70307]
Other members. Genes: Star (PEDTOR_R05382, A0A7K6NM63)
